MapMan bin: misc > UDP glucosyl and glucoronyl transferases;major CHO metabolism > synthesis > starch
Species: Chlamydomonas reinhardtii
Database: MapMan bin assignment (MapMan 3, JGI v5.5)
Parent bin: misc > UDP glucosyl and glucoronyl transferases;major CHO metabolism > synthesis

Genes assigned to this bin (1):
- CHLRE_10g422450v5 (uncharacterized protein)
